A KEGG organism pathway
Organism: Marilutibacter alkalisoli (Prokaryotes > Bacteria > other Gammaproteobacteria > Marilutibacter)
Projected from a reference pathway through KEGG orthologs, so not all of it need apply to this organism.

Interactions and regulation (reference wiring, genes placed by orthology):
  Orthophosphate is linked to the complex of pstB + pstA + pstC + pstS (relation type not given).
  Lipopolysaccharide is linked to the complex of FKV23_13830 [wzt] + FKV23_13835 [wzm] (relation type not given).
  Sodium cation is linked to the complex of FKV23_17035 [natA] + FKV23_17040 [natB] (relation type not given).
  Fe3+ is linked to the complex of FKV23_04750 [afuC] + FKV23_04745 [afuB] + FKV23_04740 [afuA] (relation type not given).
  Lipoprotein is linked to the complex of lolD + FKV23_08830 [lolC_E_F] (relation type not given).
  Lipopolysaccharide is linked to the complex of lptB + lptG + lptF (relation type not given).
  Heme is linked to the complex of ccmA + ccmB + FKV23_07065 [ccmC] (relation type not given).
  Betaine/Choline/L-Proline is linked to the complex of FKV23_00280 [opuA] + FKV23_00285 [opuC] (relation type not given).
  Phospholipid is linked to the complex of FKV23_00385 [mlaF]/FKV23_13665 [mlaF] + FKV23_00380 [mlaE]/FKV23_13660 [mlaE] + FKV23_00370 [mlaC] + mlaD/FKV23_13670 [mlaD] + FKV23_00365 [mlaB] (relation type not given).
  D-Galactofuranose is linked to the complex of FKV23_15080 [ytfQ] + FKV23_15075 [ytfR] + yjfF/FKV23_15070 [ytfT] (relation type not given).

Genes:
  FKV23_04740: Fe(3+) ABC transporter substrate-binding protein [K02012]
  FKV23_04745: iron ABC transporter permease [K02011]
  FKV23_04750: ABC transporter ATP-binding protein [K02010; EC 7.2.2.7]
  FKV23_00285: ABC transporter permease subunit [K05845]
  FKV23_00280: ATP-binding cassette domain-containing protein [K05847; EC 7.6.2.9]
  FKV23_00370: ABC transporter substrate-binding protein [K07323]
  mlaD (FKV23_00375): outer membrane lipid asymmetry maintenance protein MlaD [K02067]
  FKV23_13670: MCE family protein [K02067]
  FKV23_00380: ABC transporter permease [K02066]
  FKV23_13660: ABC transporter permease [K02066]
  FKV23_00365: STAS domain-containing protein [K07122]
  FKV23_00385: ATP-binding cassette domain-containing protein [K02065]
  FKV23_13665: ATP-binding cassette domain-containing protein [K02065]
  FKV23_15080: ABC transporter substrate-binding protein [K23508]
  yjfF (FKV23_15065): sugar ABC transporter permease YjfF [K23509]
  FKV23_15070: ABC transporter permease [K23509]
  FKV23_15075: sugar ABC transporter ATP-binding protein [K10820; EC 7.5.2.9]
  pstS (FKV23_11310): phosphate ABC transporter substrate-binding protein PstS [K02040]
  pstC (FKV23_11320): phosphate ABC transporter permease subunit PstC [K02037]
  pstA (FKV23_11325): phosphate ABC transporter permease PstA [K02038]
  pstB (FKV23_11330): phosphate ABC transporter ATP-binding protein PstB [K02036; EC 7.3.2.1]
  FKV23_13835: hypothetical protein [K09690]
  FKV23_13830: ABC transporter ATP-binding protein [K09691; EC 7.5.2.14]
  FKV23_17040: ABC transporter permease [K09696]
  FKV23_17035: ATP-binding cassette domain-containing protein [K09697; EC 7.2.2.4]
  FKV23_08830: lipoprotein-releasing ABC transporter permease subunit [K09808]
  lolD (FKV23_08825): lipoprotein-releasing ABC transporter ATP-binding protein LolD [K09810; EC 7.6.2.-]
  ccmD (FKV23_07060): heme exporter protein CcmD [K02196]
  FKV23_07065: heme ABC transporter permease [K02195]
  ccmB (FKV23_07070): heme exporter protein CcmB [K02194]
  ccmA (FKV23_07075): heme ABC exporter ATP-binding protein CcmA [K02193; EC 7.6.2.5]
  lptF (FKV23_13605): LPS export ABC transporter permease LptF [K07091]
  lptG (FKV23_13600): LPS export ABC transporter permease LptG [K11720]
  lptB (FKV23_03910): LPS export ABC transporter ATP-binding protein [K06861; EC 7.5.2.5]
  FKV23_15420: ABC transporter permease [K09811]
  ftsE (FKV23_15425): cell division ATP-binding protein FtsE [K09812]
  FKV23_02075: ABC transporter ATP-binding protein [K11085; EC 7.5.2.6]
  msbA (FKV23_08805): lipid
  FKV23_08010: type I secretion system permease/ATPase [K11004]
  FKV23_06875: peptidase domain-containing ABC transporter [K13409]

This pathway is ABC transporters - Marilutibacter alkalisoli.
KEGG pathway lyj02010
Class: Environmental Information Processing > Membrane transport
